# Parathyroid hormone synthesis, secretion and action - Macaca mulatta (rhesus monkey)
KEGG pathway mcc04928
Organism: Macaca mulatta (rhesus monkey) (Eukaryotes > Animals > Mammals > Primates)
Projected from a reference pathway through KEGG orthologs, so not all of it need apply to this organism.
Class: Organismal Systems > Endocrine system

Parathyroid hormone (PTH) is a key regulator of calcium and phosphorus homeostasis. The principal regulators of PTH secretion are extracellular ionized calcium (Ca2+) and 1,25-dihydroxyvitamin D (1,25(OH)2D3). Under conditions of dietary Ca restriction, a decrement in serum Ca concentration induces release of PTH from the parathyroid gland. PTH acts on bone and kidney to stimulate bone turnover, increase the circulating levels of 1,25(OH)2D3 and calcium and inhibit the reabsorption of phosphate from the glomerular filtrate. This hormone exerts its actions via binding to the PTH/PTH-related peptide receptor (PTH1R). PTH1R primarily activates two sub-types of heterotrimeric Gproteins: Gs and Gq , which in turn regulate the activity of adenylyl cyclases and phospholipase C (PLC) that control the flow of cAMP/PKA and IP/PKC signaling cascades, respectively.

[Interactions and regulation (reference wiring, genes placed by orthology)]
* Calcium cation activates CASR.
* CASR activates GNAI3/GNAI2/GNAI1 and GNAQ/GNA11.
* GNAI3/GNAI2/GNAI1 inhibits ADCY1 group (ADCY1, ADCY2, ADCY3, ADCY4, ADCY5, ADCY6, ADCY7, ADCY8, ADCY9).
* ADCY1 group activates 3',5'-Cyclic AMP.
* GNAQ/GNA11 activates PLCB2 group (PLCB2, PLCB3, PLCB1, PLCB4).
* PLCB2 group activates D-myo-Inositol 1,4,5-trisphosphate.
* D-myo-Inositol 1,4,5-trisphosphate activates ITPR1/ITPR2/ITPR3.
* GCM2/GCM1 induces expression of PTH.
* MAFB induces expression of PTH.
* GATA3 induces expression of PTH.
* SP1 induces expression of PTH.
* FGF23 activates FGFR1.
* FGFR1 binds KL.
* Calcitriol activates VDR.
* VDR represses expression of PTH.
* MAPK1/MAPK3 activates EGR1.
* EGR1 represses expression of PTH.
* The complex of FGFR1 + KL indirectly activates MAPK1/MAPK3.
* MAPK1/MAPK3 activates SGK1 by phosphorylation.
* MAPK1/MAPK3 indirectly inhibits CYP27B1.
* MAPK1/MAPK3 indirectly activates CYP24A1.
* SGK1 activates WNK3 group (WNK3, WNK1, WNK4, WNK2) and NHERF1 by phosphorylation.
* WNK3 group activates TRPV5 and OXSR1/STK39 by phosphorylation.
* OXSR1/STK39 activates SLC12A3 by phosphorylation.
* Calcium cation activates PRKCA/PRKCB/PRKCG.
* PRKCA/PRKCB/PRKCG activates TRPV5 and NHERF1 by phosphorylation.
* SLC34A2/SLC34A1/SLC34A3 binds NHERF1.
* PTH activates PTH1R.
* PTH1R activates ARRB1/ARRB2, GNAQ/GNA11, 100424899 [GNAS]/694289 [GNAS], GNA12/GNA13 and GNAI3/GNAI2/GNAI1.
* PLCB2 group activates Diacylglycerol.
* Diacylglycerol activates PRKCA/PRKCB/PRKCG.
* GNA12/GNA13 activates ARHGEF1/ARHGEF11/AKAP13.
* ARHGEF1/ARHGEF11/AKAP13 activates RHOA.
* RHOA activates PLD1/PLD2.
* 100424899 [GNAS]/694289 [GNAS] activates ADCY1 group.
* 3',5'-Cyclic AMP activates PRKACG/PRKACB/PRKACA.
* PRKACG/PRKACB/PRKACA indirectly activates CYP27B1.
* PRKACG/PRKACB/PRKACA indirectly inhibits CYP24A1 and MEF2A/MEF2C/MEF2D.
* PRKACG/PRKACB/PRKACA activates TRPV5, NHERF1, NACA2/NACA/706319 [EGD2], CREB1 group (CREB1, ATF2, CREB3, CREB3L1, CREB3L2, CREB3L4, CREB3L3, ATF4, CREB5, ATF6B) and RUNX2 by phosphorylation.
* PRKACG/PRKACB/PRKACA indirectly induces expression of NR4A2.
* NR4A2 induces expression of FGF23.
* MEF2A/MEF2C/MEF2D induces expression of SOST.
* RUNX2 induces expression of MMP13.
* CREB1 group induces expression of TNFSF11, BCL2, CDKN1A and FOS.
* ARRB1/ARRB2 activates ARAF/BRAF/RAF1.
* ARAF/BRAF/RAF1 activates MAP2K1 by phosphorylation.
* MAP2K1 activates MAPK1/MAPK3 by phosphorylation.
* GNAI3/GNAI2/GNAI1 activates MMP14 group (MMP14, MMP15, MMP16, MMP17, MMP24, MMP25).
* MMP14 group activates HBEGF.
* HBEGF activates EGFR.
* EGFR indirectly activates MAPK1/MAPK3.
* PTHLH activates PTH1R.
* The complex of NACA2/NACA/706319 [EGD2] + JUND induces expression of BGLAP and LRP6/LRP5.
* FOS binds RUNX2.

[Genes]
* PLD1 (694963): phospholipase D1 isoform X1 [K01115; EC 3.1.4.4]
* PLD2 (721573): phospholipase D2 isoform X2 [K01115; EC 3.1.4.4]
* BCL2 (707407): apoptosis regulator Bcl-2 [K02161]
* PRKCA (718412): protein kinase C alpha type [K02677; EC 2.7.11.13]
* LRP6 (695843): low-density lipoprotein receptor-related protein 6 precursor [K03068]
* LRP5 (721605): low-density lipoprotein receptor-related protein 5 isoform X1 [K03068]
* 706319: nascent polypeptide-associated complex subunit alpha [K03626]
* NACA2 (712558): nascent polypeptide-associated complex subunit alpha [K03626]
* NACA (713416): nascent polypeptide-associated complex subunit alpha [K03626]
* PRKACG (700652): cAMP-dependent protein kinase catalytic subunit gamma [K04345; EC 2.7.11.11]
* PRKACB (709728): cAMP-dependent protein kinase catalytic subunit beta [K04345; EC 2.7.11.11]
* PRKACA (718632): cAMP-dependent protein kinase catalytic subunit alpha isoform X1 [K04345; EC 2.7.11.11]
* GNA12 (100429106): guanine nucleotide-binding protein subunit alpha-12 isoform X1 [K04346]
* EGFR (613027): epidermal growth factor receptor isoform X1 [K04361; EC 2.7.10.1]
* FGFR1 (700126): fibroblast growth factor receptor 1 precursor [K04362; EC 2.7.10.1]
* BRAF (693554): serine/threonine-protein kinase B-raf isoform X1 [K04365; EC 2.7.11.1]
* RAF1 (694725): RAF proto-oncogene serine/threonine-protein kinase [K04366; EC 2.7.11.1]
* MAP2K1 (710415): dual specificity mitogen-activated protein kinase kinase 1 [K04368; EC 2.7.12.2]
* MAPK1 (698569): mitogen-activated protein kinase 1 [K04371; EC 2.7.11.24]
* MAPK3 (708938): mitogen-activated protein kinase 3 isoform X1 [K04371; EC 2.7.11.24]
* ATF4 (703965): cyclic AMP-dependent transcription factor ATF-4 [K04374]
* FOS (702077): proto-oncogene c-Fos [K04379]
* ARRB1 (695250): beta-arrestin-1 isoform X4 [K04439]
* ARRB2 (709399): beta-arrestin-2 isoform X1 [K04439]
* JUND (720182): transcription factor jun-D [K04449]
* ATF2 (699072): cyclic AMP-dependent transcription factor ATF-2 isoform X1 [K04450]
* MEF2C (694992): myocyte-specific enhancer factor 2C [K04454]
* RHOA (706455): transforming protein RhoA [K04513]
* PTH1R (712147): parathyroid hormone 1 receptor [K04585]
* CASR (714441): extracellular calcium-sensing receptor [K04612]
* GNAI3 (699310): guanine nucleotide-binding protein G(k) subunit alpha [K04630]
* GNAI2 (703780): guanine nucleotide-binding protein G(i) subunit alpha-2 [K04630]
* GNAI1 (708940): guanine nucleotide-binding protein G(i) subunit alpha-1 isoform X1 [K04630]
* 100424899: neuroendocrine secretory protein 55 [K04632]
* 694289: guanine nucleotide-binding protein G(s) subunit alpha isoforms XLas isoform X2 [K04632]
* GNAQ (705680): guanine nucleotide-binding protein G(q) subunit alpha [K04634]
* GNA11 (721649): guanine nucleotide-binding protein subunit alpha-11 [K04635]
* GNA13 (718144): guanine nucleotide-binding protein subunit alpha-13 isoform X1 [K04639]
* SP1 (702710): transcription factor Sp1 [K04684]
* ITPR1 (703669): inositol 1,4,5-trisphosphate receptor type 1 isoform X1 [K04958]
* ITPR2 (708714): inositol 1,4,5-trisphosphate receptor type 2 isoform X1 [K04959]
* ITPR3 (718040): inositol 1,4,5-trisphosphate receptor type 3 isoform X1 [K04960]
* TRPV5 (705218): transient receptor potential cation channel subfamily V member 5 [K04974]
* PTH (700195): parathyroid hormone isoform X2 [K05261]
* TNFSF11 (699955): tumor necrosis factor ligand superfamily member 11 [K05473]
* PLCB2 (701951): 1-phosphatidylinositol 4,5-bisphosphate phosphodiesterase beta-2 [K05858; EC 3.1.4.11]
* PLCB3 (717764): 1-phosphatidylinositol 4,5-bisphosphate phosphodiesterase beta-3 [K05858; EC 3.1.4.11]
* PLCB1 (718387): 1-phosphatidylinositol 4,5-bisphosphate phosphodiesterase beta-1 [K05858; EC 3.1.4.11]
* PLCB4 (718418): 1-phosphatidylinositol 4,5-bisphosphate phosphodiesterase beta-4 isoform X3 [K05858; EC 3.1.4.11]
* CREB1 (708717): cyclic AMP-responsive element-binding protein 1 [K05870]
* CDKN1A (719199): cyclin-dependent kinase inhibitor 1 [K06625]
* CYP24A1 (698937): 1,25-dihydroxyvitamin D(3) 24-hydroxylase, mitochondrial [K07436; EC 1.14.15.16]
* CYP27B1 (715747): 25-hydroxyvitamin D-1 alpha hydroxylase, mitochondrial [K07438; EC 1.14.15.18]
* MMP14 (712429): matrix metalloproteinase-14 precursor [K07763; EC 3.4.24.80]
* MMP13 (703980): collagenase 3 [K07994; EC 3.4.24.-]
* MMP15 (706523): matrix metalloproteinase-15 [K07995; EC 3.4.24.-]
* MMP16 (695120): matrix metalloproteinase-16 [K07996; EC 3.4.24.-]
* MMP17 (100430708): matrix metalloproteinase-17 isoform X1 [K07997; EC 3.4.24.-]
* MMP24 (712005): matrix metalloproteinase-24 isoform X4 [K08002; EC 3.4.24.-]
* MMP25 (700486): matrix metalloproteinase-25 isoform X2 [K08003; EC 3.4.24.-]
* ADCY1 (697230): adenylate cyclase type 1 isoform X1 [K08041; EC 4.6.1.1]
* ADCY2 (695328): adenylate cyclase type 2 [K08042; EC 4.6.1.1]
* ADCY3 (693523): adenylate cyclase type 3 [K08043; EC 4.6.1.1]
* ADCY4 (714684): adenylate cyclase type 4 isoform X1 [K08044; EC 4.6.1.1]
* ADCY5 (715897): adenylate cyclase type 5 [K08045; EC 4.6.1.1]
* ADCY6 (707978): adenylate cyclase type 6 isoform X1 [K08046; EC 4.6.1.1]
* ADCY7 (694730): adenylate cyclase type 7 [K08047; EC 4.6.1.1]
* ADCY8 (695792): adenylate cyclase type 8 isoform X1 [K08048; EC 4.6.1.1]
* ADCY9 (706789): adenylate cyclase type 9 isoform X1 [K08049; EC 4.6.1.1]
* HBEGF (695559): proheparin-binding EGF-like growth factor precursor [K08523]
* RXRA (722068): retinoic acid receptor RXR-alpha isoform X1 [K08524]
* RXRB (717368): retinoic acid receptor RXR-beta isoform X2 [K08525]
* RXRG (694807): retinoic acid receptor RXR-gamma [K08526]
* VDR (706964): vitamin D3 receptor isoform VDR [K08539]
* NR4A2 (697077): nuclear receptor subfamily 4 group A member 2 [K08558]
* OXSR1 (696362): serine/threonine-protein kinase OSR1 [K08835; EC 2.7.11.1]
* STK39 (704855): STE20/SPS1-related proline-alanine-rich protein kinase isoform X1 [K08835; EC 2.7.11.1]
* ARAF (707169): serine/threonine-protein kinase A-Raf [K08845; EC 2.7.11.1]
* WNK3 (701015): serine/threonine-protein kinase WNK3 isoform X2 [K08867; EC 2.7.11.1]
* WNK1 (706493): serine/threonine-protein kinase WNK1 isoform X31 [K08867; EC 2.7.11.1]
* WNK4 (707820): serine/threonine-protein kinase WNK4 isoform X3 [K08867; EC 2.7.11.1]
* WNK2 (717275): serine/threonine-protein kinase WNK2 isoform X1 [K08867; EC 2.7.11.1]
* MAFB (712578): transcription factor MafB [K09036]
* CREB5 (697718): cyclic AMP-responsive element-binding protein 5 isoform X1 [K09047]
* CREB3 (696350): cyclic AMP-responsive element-binding protein 3 [K09048]
* CREB3L1 (713391): cyclic AMP-responsive element-binding protein 3-like protein 1 isoform X1 [K09048]
* CREB3L2 (714981): cyclic AMP-responsive element-binding protein 3-like protein 2 [K09048]
* CREB3L4 (715951): cyclic AMP-responsive element-binding protein 3-like protein 4 [K09048]
* CREB3L3 (721825): cyclic AMP-responsive element-binding protein 3-like protein 3 isoform X1 [K09048]
* ATF6B (717050): cyclic AMP-dependent transcription factor ATF-6 beta isoform X1 [K09049]
* EGR1 (716786): early growth response protein 1 [K09203]
* MEF2A (708956): myocyte-specific enhancer factor 2A [K09260]
* MEF2D (718449): myocyte-specific enhancer factor 2D isoform X4 [K09262]
* RUNX2 (703331): runt-related transcription factor 2 isoform X2 [K09278]
* ARHGEF1 (722198): rho guanine nucleotide exchange factor 1 isoform X2 [K12330]
* ARHGEF11 (718727): rho guanine nucleotide exchange factor 11 isoform X12 [K12331]
* PDE4B (699309): cAMP-specific 3',5'-cyclic phosphodiesterase 4B [K13293; EC 3.1.4.53]
* PDE4D (712180): cAMP-specific 3',5'-cyclic phosphodiesterase 4D isoform X8 [K13293; EC 3.1.4.53]
* PDE4A (712850): cAMP-specific 3',5'-cyclic phosphodiesterase 4A isoform X1 [K13293; EC 3.1.4.53]
* PDE4C (720171): LOW QUALITY PROTEIN: cAMP-specific 3',5'-cyclic phosphodiesterase 4C [K13293; EC 3.1.4.53]
* SGK1 (713082): serine/threonine-protein kinase Sgk1 isoform X1 [K13302; EC 2.7.11.1]
* NHERF1 (703933): Na(+)/H(+) exchange regulatory cofactor NHE-RF1 [K13365]
* SLC12A3 (703090): solute carrier family 12 member 3 isoform X5 [K14426]
* SLC34A2 (694217): sodium-dependent phosphate transport protein 2B isoform X1 [K14683]
* SLC34A1 (699746): sodium-dependent phosphate transport protein 2A isoform X2 [K14683]
* SLC34A3 (705192): sodium-dependent phosphate transport protein 2C isoform X2 [K14683]
* KL (714042): klotho [K14756; EC 3.2.1.31]
* AKAP13 (698172): A-kinase anchor protein 13 isoform X6 [K16529]
* SOST (713617): sclerostin precursor [K16834]
* GATA3 (713840): trans-acting T-cell-specific transcription factor GATA-3 isoform X1 [K17895]
* PRKCB (701195): protein kinase C beta type [K19662; EC 2.7.11.13]
* PRKCG (720263): protein kinase C gamma type [K19663; EC 2.7.11.13]
* GCM2 (698614): chorion-specific transcription factor GCMb [K21598]
* GCM1 (709965): chorion-specific transcription factor GCMa [K21598]
* FGF23 (710643): fibroblast growth factor 23 precursor [K22428]
* PTHLH (710295): parathyroid hormone-related protein precursor [K22608]
* BGLAP (718296): osteocalcin [K22609]
